A KEGG organism pathway
Organism: Gluconacetobacter diazotrophicus PA1 5 (Brazil) (Prokaryotes > Bacteria > Alphaproteobacteria > Gluconacetobacter)
Derived from the reference map by orthology, which does not show that the pathway is active here.

[Reactions]
  di-trans,poly-cis-Undecaprenyl diphosphate => di-trans,poly-cis-Undecaprenyl phosphate. di-trans,poly-cis-Undecaprenyl diphosphate + H2O <=> di-trans,poly-cis-Undecaprenyl phosphate + Orthophosphate (R05627, EC 3.6.1.27). Catalysed by undecaprenyl-diphosphatase: bacA (GDI1791).

The pathway described above: Teichoic acid biosynthesis - Gluconacetobacter diazotrophicus PA1 5 (Brazil)
KEGG pathway gdi00552
Class: Metabolism > Glycan biosynthesis and metabolism
